L-proline degradation into L-glutamate in Dictyobacter alpinus

Class: Amino-acid degradation. Proteins placed by automatic annotation (unreviewed entries).

Sub-pathway: L-glutamate from L-proline
Step 1 of 2: proline dehydrogenase (EC 1.5.5.2). Genes: putA (KDA_13260, A0A402B3B3)
  L-proline + a quinone = (S)-1-pyrroline-5-carboxylate + a quinol + H(+) [RHEA:23784]
